# RNA biosynthesis > RNA polymerase II-dependent transcription > transcription co-activation > MEDIATOR complex > regulatory kinase module > component MED12

Organism: Zoysia japonica ssp. nagirizaki
Source: MapMan bin assignment (PLAZA 5.0)

Genes assigned to this bin (1):
- Zjn_sc00003.1.g15250.1.sm.mkhc

Identifier: 15.3.4.4.4.1
Parent bin: RNA biosynthesis > RNA polymerase II-dependent transcription > transcription co-activation > MEDIATOR complex > regulatory kinase module
